A KEGG organism pathway
Organism: Mycobacteroides chelonae (Prokaryotes > Bacteria > Actinomycetota > Mycobacteroides)
Derived from the reference map by orthology, which does not show that the pathway is active here.
Only part of this genome's gene assignments is listed here.

## Reaction sequence 1
(1) Ammonia => L-Glutamine. ATP + L-Glutamate + Ammonia <=> ADP + Orthophosphate + L-Glutamine (R00253, EC 6.3.1.2). Catalysed by glutamine synthetase: BB28_10005, BB28_10060.
(2) L-Glutamine => Carbamoyl phosphate. 2 ATP + L-Glutamine + HCO3- + H2O <=> 2 ADP + Orthophosphate + L-Glutamate + Carbamoyl phosphate (R00575, EC 6.3.5.5). Catalysed by carbamoyl-phosphate synthase large subunit: carB (BB28_14110); carbamoyl-phosphate synthase small subunit: BB28_14115.
(3) Carbamoyl phosphate => L-Citrulline. Carbamoyl phosphate + L-Ornithine <=> Orthophosphate + L-Citrulline (R01398, EC 2.1.3.3). Catalysed by ornithine carbamoyltransferase: BB28_11735.
(4) L-Citrulline => N-(L-Arginino)succinate. ATP + L-Citrulline + L-Aspartate <=> AMP + Diphosphate + N-(L-Arginino)succinate (R01954, EC 6.3.4.5). Catalysed by argininosuccinate synthase: BB28_11745.
(5) N-(L-Arginino)succinate => L-Arginine. N-(L-Arginino)succinate <=> Fumarate + L-Arginine (R01086, EC 4.3.2.1). Catalysed by argininosuccinate lyase: BB28_11750.
(6) L-Arginine => CO2 + Ammonia. L-Arginine + 2 H2O <=> L-Ornithine + CO2 + 2 Ammonia (R13308, EC 3.5.3.27). Catalysed by arginine dihydrolase: BB28_19665.

## Reaction sequence 2
(1) L-Glutamate => N-Acetyl-L-glutamate. Acetyl-CoA + L-Glutamate <=> CoA + N-Acetyl-L-glutamate (R00259, EC 2.3.1.1). Catalysed by amino-acid N-acetyltransferase: BB28_15555; glutamate N-acetyltransferase / amino-acid N-acetyltransferase: BB28_11720; N-acetylglutamate synthase: BB28_21560.
(2) N-Acetyl-L-glutamate => N-Acetyl-L-glutamate 5-phosphate. ATP + N-Acetyl-L-glutamate <=> ADP + N-Acetyl-L-glutamate 5-phosphate (R02649, EC 2.7.2.8). Catalysed by acetylglutamate kinase: BB28_11725.
(3) N-Acetyl-L-glutamate 5-phosphate => N-Acetyl-L-glutamate 5-semialdehyde. N-Acetyl-L-glutamate 5-semialdehyde + Orthophosphate + NADP+ <=> N-Acetyl-L-glutamate 5-phosphate + NADPH + H+ (R03443, EC 1.2.1.38). Catalysed by N-acetyl-gamma-glutamyl-phosphate reductase: BB28_11715.
(4) N-Acetyl-L-glutamate 5-semialdehyde => N-Acetylornithine. N-Acetylornithine + 2-Oxoglutarate <=> N-Acetyl-L-glutamate 5-semialdehyde + L-Glutamate (R02283, EC 2.6.1.11). Catalysed by acetylornithine/N-succinyldiaminopimelate aminotransferase: BB28_11730.
(5) N-Acetylornithine <=> L-Ornithine. N-Acetylornithine + L-Glutamate <=> L-Ornithine + N-Acetyl-L-glutamate (R02282, EC 2.3.1.35). Catalysed by glutamate N-acetyltransferase / amino-acid N-acetyltransferase: BB28_11720.

## Further reactions
- L-Glutamate <=> Ammonia. L-Glutamate + NAD+ + H2O <=> 2-Oxoglutarate + Ammonia + NADH + H+ (R00243, EC 1.4.1.2). Catalysed by glutamate dehydrogenase: BB28_08530.
- L-Glutamate <=> Ammonia. L-Glutamate + NADP+ + H2O <=> 2-Oxoglutarate + Ammonia + NADPH + H+ (R00248, EC 1.4.1.4). Catalysed by glutamate dehydrogenase (NADP+): BB28_19470.
- L-Arginine <=> L-Citrulline. L-Arginine + H2O <=> L-Citrulline + Ammonia (R00552, EC 3.5.3.6). Catalysed by arginine deiminase: BB28_05505.
- L-Glutamine => Ammonia. L-Glutamine + H2O <=> L-Glutamate + Ammonia (R00256, EC 3.5.1.2, 6.3.5.5). Catalysed by carbamoyl-phosphate synthase large subunit: carB; carbamoyl-phosphate synthase small subunit: BB28_14115; phosphoribosylformylglycinamidine synthase subunit PurQ / glutaminase: BB28_03365.
- Urea <=> Urea-1-carboxylate. ATP + Urea + HCO3- <=> ADP + Orthophosphate + Urea-1-carboxylate (R00774, EC 6.3.4.6). Catalysed by urea/guanidine carboxylase: BB28_21080.
- Urea-1-carboxylate => CO2. Urea-1-carboxylate + H2O <=> 2 CO2 + 2 Ammonia (R00005, EC 3.5.1.54). Catalysed by allophanate hydrolase: BB28_08515.
- Urea => Ammonia + HCO3-. Urea + 2 H2O <=> HCO3- + 2 Ammonia (R13420, EC 3.5.1.5). Catalysed by urease subunit alpha: ureC (BB28_12135); urease subunit beta: ureB (BB28_12130); urease subunit gamma: BB28_12125.
- 2-Oxoglutarate => L-Glutamate. L-Alanine + 2-Oxoglutarate <=> Pyruvate + L-Glutamate (R00258, EC 2.6.1.2). Catalysed by alanine-synthesizing transaminase: BB28_22160.

The pathway described above: Arginine biosynthesis - Mycobacteroides chelonae
KEGG pathway mche00220
Class: Metabolism > Amino acid metabolism

## Modules complete in this genome
- Ornithine biosynthesis, glutamate => ornithine (M00028)
- Arginine biosynthesis, ornithine => arginine (M00844)
- Ornithine-ammonia cycle (M00978)
